MapMan bin: Protein homeostasis > ubiquitin-proteasome system > ubiquitin-fold protein conjugation > Cullin-based ubiquitylation complexes > SKP1-CUL1-FBX (SCF) E3 ubiquitin ligase complexes > UBQ-E2-recruiting component RBX1
Species: Helianthus annuus
Database: MapMan bin assignment (PLAZA 5.0)
Identifier: 19.2.2.8.1.3
Parent bin: Protein homeostasis > ubiquitin-proteasome system > ubiquitin-fold protein conjugation > Cullin-based ubiquitylation complexes > SKP1-CUL1-FBX (SCF) E3 ubiquitin ligase complexes

Genes assigned to this bin (3):
- HanXRQChr09g0276821
- HanXRQChr12g0354381
- HanXRQChr16g0501661
